Organism: Erigeron canadensis
Source: MapMan bin assignment (PLAZA 5.0)

Genes assigned to this bin (13):
ECA232G1575, ECA246G3240, ECA236G0328, ECA232G4011, ECA234G2823, ECA234G0052, ECA238G3568, ECA236G1764, ECA238G4318, ECA246G2702, ECA233G3547, ECA247G3514, ECA232G1608

MapMan bin: Solute transport > carrier-mediated transport > APC superfamily > NCS-2 family > solute transporter (NAT)
Identifier: 24.2.3.3.2
Parent bin: Solute transport > carrier-mediated transport > APC superfamily > NCS-2 family
